One subsystem of EMBL GEMs Hylemonella gracilis ATCC 19624, a genome-scale metabolic model of Hylemonella gracilis ATCC 19624: 21 reactions and 7 genes.
The model file names no subsystems; reactions are grouped by the subsystem or pathway that their identifiers have in BiGG, VMH, KEGG or MetaCyc, so a group may be only a fragment of its pathway.

1. Ketogluconate transport via diffusion  extracellular to periplasm
   2-Dehydro-D-gluconate [extracellular space] ⇌ 2-Dehydro-D-gluconate [periplasm]

2. 3,4DHBZt2
   3,4-Dihydroxybenzoate [extracellular space] ⇌ 3,4-Dihydroxybenzoate [periplasm]
   Genes: WP_006296667.1

3. DHCINM transport via diffusion  extracellular to periplasm
   3,4-Dihydroxy-trans-cinnamate [extracellular space] ⇌ 3,4-Dihydroxy-trans-cinnamate [periplasm]

4. Arsenate transporter (extracellular to periplasm)
   Arsenate [extracellular space] ⇌ Arsenate [periplasm]
   Genes: WP_006296068.1 or WP_006297159.1

5. Butanol transport via diffusion (extracellular to periplasm)
   Butanol [extracellular space] ⇌ Butanol [periplasm]
   Genes: WP_006296068.1 or WP_006297159.1

6. Benzoate transport via diffusion (extracellular to periplasm)
   Benzoate [extracellular space] ⇌ Benzoate [periplasm]
   Genes: WP_006296068.1 or WP_006297159.1

7. CHOLS LPAREN ex RPAREN
   Choline sulfate [extracellular space] ⇌ Choline sulfate [periplasm]
   Genes: WP_006299383.1

8. Conyferyl alcohol transport via diffusion  extracellular to periplasm
   Coniferol [extracellular space] ⇌ Coniferol [periplasm]

9. Fe-enterobactin transport via ton system (extracellular)
   Fe-enterobactin [extracellular space] + H+ [periplasm] → H+ [cytosol] + Fe-enterobactin [periplasm]

10. Guanine transport via diffusion (extracellular to periplasm)
   Guanine [extracellular space] ⇌ Guanine [periplasm]
   Genes: WP_006296068.1 or WP_006297159.1

11. 4-hydroxyphenylacetate transport via diffusion (extracellular to periplasm)
   4-Hydroxyphenylacetate [extracellular space] ⇌ 4-Hydroxyphenylacetate [periplasm]

12. Isobutyrate transport via diffusion (extracellular to periplasm)
   Isobutyrate [extracellular space] ⇌ Isobutyrate [periplasm]
   Genes: WP_006296068.1 or WP_006297159.1

13. KDO(2)-lipid IV A transport via vector (periplasm to extracellular)
   KDO(2)-lipid IV(A) [periplasm] → KDO(2)-lipid IV(A) [extracellular space]

14. L-cysteate transport via ABC system  (extracellular to periplasm)
   L-Cysteate [extracellular space] ⇌ L-Cysteate [periplasm]
   Genes: WP_006296068.1 or WP_006297159.1

15. Oxalate:Formate antiporter (extracellular to periplasm)
   Oxalate [extracellular space] ⇌ Oxalate [periplasm]
   Genes: WP_006296068.1 or WP_006297159.1

16. T4HCINNM transport via diffusion  extracellular to periplasm
   Trans 4 Hydroxycinnamate [extracellular space] ⇌ Trans 4 Hydroxycinnamate [periplasm]

17. Toluene  outer membrane porin transport
   Toluene [extracellular space] ⇌ Toluene [periplasm]
   Genes: WP_006296068.1 or WP_006297159.1

18. Novobiocin transport via diffusion (extracellular to periplasm)
   Novobiocin [extracellular space] ⇌ Novobiocin [periplasm]
   Genes: none (spontaneous)

19. Novobiocin transport via TolC system
   H+ [periplasm] + Novobiocin [periplasm] → H+ [cytosol] + Novobiocin [extracellular space]
   Genes: WP_006297540.1 and WP_006299241.1 and WP_006299242.1

20. Rifampin transport via diffusion (extracellular to periplasm)
   Rifampin [extracellular space] ⇌ Rifampin [periplasm]
   Genes: none (spontaneous)

21. Rifampin transport via TolC system
   H+ [periplasm] + Rifampin [periplasm] → H+ [cytosol] + Rifampin [extracellular space]
   Genes: WP_006297540.1 and WP_006299241.1 and WP_006299242.1

Subsystem: Transport, Outer Membrane